One subsystem of EMBL GEMs Catenulispora acidiphila DSM 44928, a genome-scale metabolic model of Catenulispora acidiphila DSM 44928: 112 reactions and 60 genes.
The model file names no subsystems; reactions are grouped by the subsystem or pathway that their identifiers have in BiGG, VMH, KEGG or MetaCyc, so a group may be only a fragment of its pathway.

reaction | equation | compartment | EC | gene rule | PMID
3-oxoacyl-[acyl-carrier-protein] reductase (n-C4:0) | Acetoacetyl-ACP + H+ + NADPH <=> (3R)-3-Hydroxyacyl-[acyl-carrier protein] + NADP+ | cytosol | 1.1.1.100 | WP_012785368.1 or WP_012786928.1 or WP_015792183.1 or WP_015792254.1 or WP_015793418.1 or WP_015795072.1 | -
3-hydroxyacyl-[acyl-carrier-protein] dehydratase (n-C4:0) | (3R)-3-Hydroxyacyl-[acyl-carrier protein] => But-2-enoyl-[acyl-carrier protein] + H2O | cytosol | 4.2.1.58 | - | -
Enoyl-[acyl-carrier-protein] reductase (NADH) (n-C4:0) | But-2-enoyl-[acyl-carrier protein] + H+ + NADH => Butyryl-ACP (n-C4:0ACP) + NAD+ | cytosol | 2.3.1.- | WP_012787290.1 | -
3-oxoacyl-[acyl-carrier-protein] synthase (n-C6:0) | Butyryl-ACP (n-C4:0ACP) + H+ + Malonyl-[acyl-carrier protein] => 3-Oxohexanoyl-[acyl-carrier protein] + Acyl carrier protein + CO2 | cytosol | 2.3.1.86 | WP_012784616.1 or WP_012787455.1 or WP_015795381.1 or WP_041541816.1 | -
3-oxoacyl-[acyl-carrier-protein] reductase (n-C6:0) | 3-Oxohexanoyl-[acyl-carrier protein] + H+ + NADPH <=> (R)-3-Hydroxyhexanoyl-[acyl-carrier protein] + NADP+ | cytosol | 2.3.1.86 | WP_012785368.1 or WP_012786928.1 or WP_015792183.1 or WP_015792254.1 or WP_015793418.1 or WP_015795072.1 | -
3-hydroxyacyl-[acyl-carrier-protein] dehydratase (n-C6:0) | (R)-3-Hydroxyhexanoyl-[acyl-carrier protein] => H2O + Trans-Hex-2-enoyl-[acyl-carrier protein] | cytosol | 4.2.1.59 | - | -
Enoyl-[acyl-carrier-protein] reductase (NADH) (n-C6:0) | H+ + NADH + Trans-Hex-2-enoyl-[acyl-carrier protein] => Hexanoyl-ACP (n-C6:0ACP) + NAD+ | cytosol | 2.3.1.- | WP_012787290.1 | -
3-oxoacyl-[acyl-carrier-protein] synthase (n-C8:0) | H+ + Hexanoyl-ACP (n-C6:0ACP) + Malonyl-[acyl-carrier protein] => 3-Oxooctanoyl-[acyl-carrier protein] + Acyl carrier protein + CO2 | cytosol | 2.3.1.86 | WP_012784616.1 or WP_012787455.1 or WP_015795381.1 or WP_041541816.1 | -
3-oxoacyl-[acyl-carrier-protein] reductase (n-C8:0) | 3-Oxooctanoyl-[acyl-carrier protein] + H+ + NADPH <=> (R)-3-Hydroxyoctanoyl-[acyl-carrier protein] + NADP+ | cytosol | 2.3.1.86 | WP_012785368.1 or WP_012786928.1 or WP_015792183.1 or WP_015792254.1 or WP_015793418.1 or WP_015795072.1 | -
Acyl-[acyl-carrier-protein] synthetase (n-C14:0) | Acyl carrier protein + ATP + Tetradecanoate (n-C14:0) => AMP + Myristoyl-ACP (n-C14:0ACP) + Diphosphate | cytosol | 6.2.1.20 | WP_015794653.1 or WP_083795515.1 | -
3-oxoacyl-[acyl-carrier-protein] synthase (n-C16:0) | H+ + Malonyl-[acyl-carrier protein] + Myristoyl-ACP (n-C14:0ACP) => 3-Oxohexadecanoyl-[acyl-carrier protein] + Acyl carrier protein + CO2 | cytosol | 2.3.1.86 | WP_012784616.1 or WP_012787455.1 or WP_015795381.1 or WP_041541816.1 | -
3-oxoacyl-[acyl-carrier-protein] reductase (n-C16:0) | 3-Oxohexadecanoyl-[acyl-carrier protein] + H+ + NADPH <=> R-3-hydroxypalmitoyl-[acyl-carrier protein] + NADP+ | cytosol | 2.3.1.86 | WP_012785368.1 or WP_012786928.1 or WP_015792183.1 or WP_015792254.1 or WP_015793418.1 or WP_015795072.1 | -
3-hydroxyacyl-[acyl-carrier-protein] dehydratase (n-C16:0) | R-3-hydroxypalmitoyl-[acyl-carrier protein] => H2O + Trans-Hexadec-2-enoyl-[acyl-carrier protein] | cytosol | 4.2.1.59 | - | -
Enoyl-[acyl-carrier-protein] reductase (NADH) (n-C16:0) | H+ + NADH + Trans-Hexadec-2-enoyl-[acyl-carrier protein] => NAD+ + Palmitoyl-ACP (n-C16:0ACP) | cytosol | 1.3.1.9 | WP_012787290.1 | -
3-oxoacyl-[acyl-carrier-protein] synthase (n-C18:0) | H+ + Malonyl-[acyl-carrier protein] + Palmitoyl-ACP (n-C16:0ACP) => 3-Oxooctadecanoyl-[acyl-carrier protein] + Acyl carrier protein + CO2 | cytosol | 2.3.1.41 | WP_012784616.1 or WP_012787455.1 or WP_015795381.1 or WP_041541816.1 | -
3-oxoacyl-[acyl-carrier-protein] reductase (n-C18:0) | 3-Oxooctadecanoyl-[acyl-carrier protein] + H+ + NADPH <=> (R)-3-Hydroxyoctadecanoyl-[acyl-carrier protein] + NADP+ | cytosol | 1.1.1.100 | WP_012785368.1 or WP_012786928.1 or WP_015792183.1 or WP_015792254.1 or WP_015793418.1 or WP_015795072.1 | -
3-hydroxyacyl-[acyl-carrier-protein] dehydratase (n-C18:0) | (R)-3-Hydroxyoctadecanoyl-[acyl-carrier protein] => H2O + Trans-octadec-2-enoyl-[acyl-carrier protein] | cytosol | 4.2.1.61 | - | -
Enoyl-[acyl-carrier-protein] reductase (NADH) (n-C18:0) | H+ + NADH + Trans-octadec-2-enoyl-[acyl-carrier protein] => NAD+ + Octadecanoyl-ACP (n-C18:0ACP) | cytosol | 1.3.1.9 | WP_012787290.1 | -
Acyl-[acyl-carrier-protein] synthetase  (n-C14:1) | Acyl carrier protein + ATP + Tetradecenoate (n-C14:1) => AMP + Diphosphate + Cis-tetradec-7-enoyl-[acyl-carrier protein] (n-C14:1) | cytosol | 6.2.1.20 | WP_015794653.1 or WP_083795515.1 | -
3-oxoacyl-[acyl-carrier-protein] synthase (n-C16:1) | H+ + Malonyl-[acyl-carrier protein] + Cis-tetradec-7-enoyl-[acyl-carrier protein] (n-C14:1) => 3-oxo-cis-palm-9-eoyl-[acyl-carrier protein] + Acyl carrier protein + CO2 | cytosol | 2.3.1.41 | WP_012784616.1 or WP_015795381.1 or WP_041541816.1 | -
3-oxoacyl-[acyl-carrier-protein] reductase (n-C16:1) | 3-oxo-cis-palm-9-eoyl-[acyl-carrier protein] + H+ + NADPH => (R)-3-hydroxy-cis-palm-9-eoyl-[acyl-carrier protein] + NADP+ | cytosol | 1.1.1.100 | WP_012785368.1 or WP_012786928.1 or WP_015792183.1 or WP_015792254.1 or WP_015793418.1 or WP_015795072.1 | -
3-hydroxyacyl-[acyl-carrier-protein] dehydratase (n-C16:1) | (R)-3-hydroxy-cis-palm-9-eoyl-[acyl-carrier protein] => H2O + Trans-3-cis-9-palmitoleoyl-[acyl-carrier protein] | cytosol | 4.2.1.61 | - | -
Enoyl-[acyl-carrier-protein] reductase (NADH) (n-C16:1) | H+ + NADH + Trans-3-cis-9-palmitoleoyl-[acyl-carrier protein] => Cis-hexadec-9-enoyl-[acyl-carrier protein] (n-C16:1) + NAD+ | cytosol | 1.3.1.9 | WP_012787290.1 | -
3-oxoacyl-[acyl-carrier-protein] synthase (n-C18:1) | H+ + Cis-hexadec-9-enoyl-[acyl-carrier protein] (n-C16:1) + Malonyl-[acyl-carrier protein] => 3-oxo-cis-vacc-11-enoyl-[acyl-carrier protein] + Acyl carrier protein + CO2 | cytosol | 2.3.1.179 | WP_012784616.1 or WP_012787455.1 or WP_015795381.1 or WP_041541816.1 | -
3-oxoacyl-[acyl-carrier-protein] reductase (n-C18:1) | 3-oxo-cis-vacc-11-enoyl-[acyl-carrier protein] + H+ + NADPH => (R)-3-hydroxy-cis-vacc-11-enoyl-[acyl-carrier protein] + NADP+ | cytosol | 1.1.1.100 | WP_012785368.1 or WP_012786928.1 or WP_015792183.1 or WP_015792254.1 or WP_015793418.1 or WP_015795072.1 | -
3-hydroxyacyl-[acyl-carrier-protein] dehydratase (n-C18:1) | (R)-3-hydroxy-cis-vacc-11-enoyl-[acyl-carrier protein] => H2O + Trans-3-cis-11-vacceoyl-[acyl-carrier protein] | cytosol | 4.2.1.61 | - | -
Enoyl-[acyl-carrier-protein] reductase (NADH) (n-C18:1) | H+ + NADH + Trans-3-cis-11-vacceoyl-[acyl-carrier protein] => NAD+ + Cis-octadec-11-enoyl-[acyl-carrier protein] (n-C18:1) | cytosol | 1.3.1.9 | WP_012787290.1 | -
Acyl-[acyl-carrier-protein] synthetase  (n-C16:0) | Acyl carrier protein + ATP + Hexadecanoate (n-C16:0) => AMP + Palmitoyl-ACP (n-C16:0ACP) + Diphosphate | cytosol | 6.2.1.20 | WP_015794653.1 or WP_083795515.1 | -
Acyl-[acyl-carrier-protein] synthetase  (n-C16:1) | Acyl carrier protein + ATP + Hexadecenoate (n-C16:1) => AMP + Cis-hexadec-9-enoyl-[acyl-carrier protein] (n-C16:1) + Diphosphate | cytosol | - | WP_015794653.1 or WP_083795515.1 | -
Acyl-[acyl-carrier-protein] synthetase  (n-C18:1) | Acyl carrier protein + ATP + Octadecenoate (n-C18:1) => AMP + Cis-octadec-11-enoyl-[acyl-carrier protein] (n-C18:1) + Diphosphate | cytosol | - | WP_015794653.1 or WP_083795515.1 | -
Acyl-[acyl-carrier-protein] synthetase  (n-C18:0) | Acyl carrier protein + ATP + Octadecanoate (n-C18:0) => AMP + Octadecanoyl-ACP (n-C18:0ACP) + Diphosphate | cytosol | 6.2.1.20 | WP_015794653.1 or WP_083795515.1 | -
Acyl-[acyl-carrier-protein] synthetase  (n-C12:0) | Acyl carrier protein + ATP + Dodecanoate (n-C12:0) => AMP + Dodecanoyl-ACP (n-C12:0ACP) + Diphosphate | cytosol | 6.2.1. | WP_015794653.1 or WP_083795515.1 | -
3-oxoacyl-[acyl-carrier-protein] synthase (n-C14:0) | Dodecanoyl-ACP (n-C12:0ACP) + H+ + Malonyl-[acyl-carrier protein] => 3-Oxotetradecanoyl-[acyl-carrier protein] + Acyl carrier protein + CO2 | cytosol | 2.3.1.86 | WP_012784616.1 or WP_012787455.1 or WP_015795381.1 or WP_041541816.1 | -
3-oxoacyl-[acyl-carrier-protein] reductase (n-C14:0) | 3-Oxotetradecanoyl-[acyl-carrier protein] + H+ + NADPH <=> (R)-3-Hydroxytetradecanoyl-[acyl-carrier protein] + NADP+ | cytosol | 2.3.1.86 | WP_012785368.1 or WP_012786928.1 or WP_015792183.1 or WP_015792254.1 or WP_015793418.1 or WP_015795072.1 | -
Acyl-[acyl-carrier-protein] synthetase  (n-C10:0) | Acyl carrier protein + ATP + Decanoate (n-C10:0) => AMP + Decanoyl-ACP (n-C10:0ACP) + Diphosphate | cytosol | 6.2.1.20 | WP_015794653.1 or WP_083795515.1 | -
3-oxoacyl-[acyl-carrier-protein] synthase (n-C12:0) | Decanoyl-ACP (n-C10:0ACP) + H+ + Malonyl-[acyl-carrier protein] => 3-Oxododecanoyl-[acyl-carrier protein] + Acyl carrier protein + CO2 | cytosol | 2.3.1.86 | WP_012784616.1 or WP_012787455.1 or WP_015795381.1 or WP_041541816.1 | -
3-oxoacyl-[acyl-carrier-protein] reductase (n-C12:0) | 3-Oxododecanoyl-[acyl-carrier protein] + H+ + NADPH <=> (R)-3-Hydroxydodecanoyl-[acyl-carrier protein] + NADP+ | cytosol | 2.3.1.86 | WP_012785368.1 or WP_012786928.1 or WP_015792183.1 or WP_015792254.1 or WP_015793418.1 or WP_015795072.1 | -
Acyl-[acyl-carrier-protein] synthetase  (n-C8:0) | Acyl carrier protein + ATP + Octanoate (n-C8:0) => AMP + Octanoyl-ACP (n-C8:0ACP) + Diphosphate | cytosol | 6.2.1. | WP_015794653.1 or WP_083795515.1 | -
3-oxoacyl-[acyl-carrier-protein] synthase (n-C10:0) | H+ + Malonyl-[acyl-carrier protein] + Octanoyl-ACP (n-C8:0ACP) => 3-Oxodecanoyl-[acyl-carrier protein] + Acyl carrier protein + CO2 | cytosol | 2.3.1.86 | WP_012784616.1 or WP_012787455.1 or WP_015795381.1 or WP_041541816.1 | -
3-oxoacyl-[acyl-carrier-protein] reductase (n-C10:0) | 3-Oxodecanoyl-[acyl-carrier protein] + H+ + NADPH <=> (R)-3-Hydroxydecanoyl-[acyl-carrier protein] + NADP+ | cytosol | 2.3.1.86 | WP_012785368.1 or WP_012786928.1 or WP_015792183.1 or WP_015792254.1 or WP_015793418.1 or WP_015795072.1 | -
3-hydroxyacyl-[acyl-carrier-protein] dehydratase (n-C10:0) | (R)-3-Hydroxydecanoyl-[acyl-carrier protein] => H2O + Trans-Dec-2-enoyl-[acyl-carrier protein] | cytosol | 4.2.1.59 | - | -
Enoyl-[acyl-carrier-protein] reductase (NADH) (n-C10:0) | H+ + NADH + Trans-Dec-2-enoyl-[acyl-carrier protein] => Decanoyl-ACP (n-C10:0ACP) + NAD+ | cytosol | 2.3.1.- | WP_012787290.1 | -
Trans-2-decenoyl-ACP isomerase | Trans-Dec-2-enoyl-[acyl-carrier protein] <=> Cis-dec-3-enoyl-[acyl-carrier protein] (n-C10:1) | cytosol | - | - | -
3-oxoacyl-[acyl-carrier-protein] synthase (n-C12:1) | Cis-dec-3-enoyl-[acyl-carrier protein] (n-C10:1) + H+ + Malonyl-[acyl-carrier protein] => 3-oxo-cis-dodec-5-enoyl-[acyl-carrier protein] + Acyl carrier protein + CO2 | cytosol | 2.3.1.41 | WP_012784616.1 or WP_015795381.1 or WP_041541816.1 | -
3-oxoacyl-[acyl-carrier-protein] reductase (n-C12:1) | 3-oxo-cis-dodec-5-enoyl-[acyl-carrier protein] + H+ + NADPH => (R)-3-hydroxy-cis-dodec-5-enoyl-[acyl-carrier protein] + NADP+ | cytosol | 1.1.1.100 | WP_012785368.1 or WP_012786928.1 or WP_015792183.1 or WP_015792254.1 or WP_015793418.1 or WP_015795072.1 | -
3-hydroxyacyl-[acyl-carrier-protein] dehydratase (n-C12:1) | (R)-3-hydroxy-cis-dodec-5-enoyl-[acyl-carrier protein] => H2O + Trans-3-cis-5-dodecenoyl-[acyl-carrier protein] | cytosol | 4.2.1.61 | - | -
Enoyl-[acyl-carrier-protein] reductase (NADH) (n-C12:1) | H+ + NADH + Trans-3-cis-5-dodecenoyl-[acyl-carrier protein] => Cis-dodec-5-enoyl-[acyl-carrier protein] (n-C12:1) + NAD+ | cytosol | 1.3.1.9 | WP_012787290.1 | -
3-oxoacyl-[acyl-carrier-protein] synthase (n-C14:1) | Cis-dodec-5-enoyl-[acyl-carrier protein] (n-C12:1) + H+ + Malonyl-[acyl-carrier protein] => 3-oxo-cis-myristol-7-eoyl-[acyl-carrier protein] + Acyl carrier protein + CO2 | cytosol | 2.3.1.41 | WP_012784616.1 or WP_015795381.1 or WP_041541816.1 | -
3-oxoacyl-[acyl-carrier-protein] reductase (n-C14:1) | 3-oxo-cis-myristol-7-eoyl-[acyl-carrier protein] + H+ + NADPH => (R)-3-hydroxy-cis-myristol-7-eoyl-[acyl-carrier protein] + NADP+ | cytosol | 1.1.1.100 | WP_012785368.1 or WP_012786928.1 or WP_015792183.1 or WP_015792254.1 or WP_015793418.1 or WP_015795072.1 | -
3-hydroxyacyl-[acyl-carrier-protein] dehydratase (n-C14:1) | (R)-3-hydroxy-cis-myristol-7-eoyl-[acyl-carrier protein] => H2O + Trans-3-cis-7-myristoleoyl-[acyl-carrier protein] | cytosol | 4.2.1.61 | - | -
Enoyl-[acyl-carrier-protein] reductase (NADH) (n-C14:1) | H+ + NADH + Trans-3-cis-7-myristoleoyl-[acyl-carrier protein] => NAD+ + Cis-tetradec-7-enoyl-[acyl-carrier protein] (n-C14:1) | cytosol | 1.3.1.9 | WP_012787290.1 | -
D-alanine-D-alanine ligase (reversible) | 2 D-Alanine + ATP <=> ADP + D-Alanyl-D-alanine + H+ + Phosphate | cytosol | 6.3.2.4 | WP_015794380.1 or WP_015796589.1 or WP_015797585.1 | -
UDP-N-acetylmuramoyl-L-alanyl-D-glutamyl-meso-2,6-diaminopimeloyl-D-alanyl-D-alanine synthetase | D-Alanyl-D-alanine + ATP + UDP-N-acetylmuramoyl-L-alanyl-D-gamma-glutamyl-meso-2,6-diaminopimelate => ADP + H+ + Phosphate + UDP-N-acetylmuramoyl-L-alanyl-D-glutamyl-meso-2,6-diaminopimeloyl-D-alanyl-D-alanine | cytosol | 6.3.2.10 | WP_012785873.1 | -
Phospho-N-acetylmuramoyl-pentapeptide-transferase (meso-2,6-diaminopimelate) | Undecaprenyl phosphate + UDP-N-acetylmuramoyl-L-alanyl-D-glutamyl-meso-2,6-diaminopimeloyl-D-alanyl-D-alanine => Undecaprenyl-diphospho-N-acetylmuramoyl-L-alanyl-D-glutamyl-meso-2,6-diaminopimeloyl-D-alanyl-D-alanine + UMP | cytosol | 2.7.8.13 | WP_012785591.1 | -
UDP-N-acetylglucosamine-N-acetylmuramyl-(pentapeptide)pyrophosphoryl-undecaprenol N-acetylglucosamine transferase | UDP-N-acetyl-D-glucosamine + Undecaprenyl-diphospho-N-acetylmuramoyl-L-alanyl-D-glutamyl-meso-2,6-diaminopimeloyl-D-alanyl-D-alanine => H+ + Undecaprenyl-diphospho-N-acetylmuramoyl-(N-acetylglucosamine)-L-ala-D-glu-meso-2,6-diaminopimeloyl-D-ala-D-ala + UDP | cytosol | 2.4.1.227 | WP_015794697.1 | -
PBP substrate translocator | Undecaprenyl-diphospho-N-acetylmuramoyl-(N-acetylglucosamine)-L-ala-D-glu-meso-2,6-diaminopimeloyl-D-ala-D-ala [cytosol] <=> Undecaprenyl-diphospho-N-acetylmuramoyl-(N-acetylglucosamine)-L-ala-D-glu-meso-2,6-diaminopimeloyl-D-ala-D-ala [extracellular space] | several | - | WP_012787325.1 | -
Murein polymerizing transglycosylase 2 (three linked units) | Two linked disacharide pentapeptide murein units (uncrosslinked, middle of chain) + Undecaprenyl-diphospho-N-acetylmuramoyl-(N-acetylglucosamine)-L-ala-D-glu-meso-2,6-diaminopimeloyl-D-ala-D-ala => H+ + Three linked disacharide pentapeptide murein units (uncrosslinked, middle of chain) + Undecaprenyl diphosphate | extracellular space | - | WP_012784593.1 | -
Murein crosslinking transpeptidase 1A:(A2pm->D-ala) (periplasm) | Three linked disacharide pentapeptide murein units (uncrosslinked, middle of chain) => 2 D-Alanine + Three disacharide linked murein units (pentapeptide crosslinked tetrapeptide (A2pm->D-ala) tetrapeptide corsslinked tetrapeptide (A2pm->D-ala)) (middle of chain) | extracellular space | - | WP_012784593.1 | -
Undecaprenyl-diphosphatase (periplasm) | H2O + Undecaprenyl diphosphate => H+ + Phosphate + Undecaprenyl phosphate | extracellular space | - | WP_015796094.1 | -
Murein polymerizing transglycosylase | 2 Undecaprenyl-diphospho-N-acetylmuramoyl-(N-acetylglucosamine)-L-ala-D-glu-meso-2,6-diaminopimeloyl-D-ala-D-ala => 2 H+ + Two linked disacharide pentapeptide murein units (uncrosslinked, middle of chain) + 2 Undecaprenyl diphosphate | extracellular space | - | WP_012784593.1 | -
Murein crosslinking transpeptidase 1A:(A2pm->D-ala) (periplasm) | Two linked disacharide pentapeptide murein units (uncrosslinked, middle of chain) => D-Alanine + Two disacharide linked murein units, pentapeptide crosslinked tetrapeptide (A2pm->D-ala) (middle of chain) | extracellular space | - | WP_012784593.1 | -
Murein crosslinking transpeptidase 1B:(A2pm->A2pm) (periplasm) | Two linked disacharide pentapeptide murein units (uncrosslinked, middle of chain) => D-Alanyl-D-alanine + Two disacharide linked murein units, pentapeptide corsslinked tripeptide (A2pm->A2pm) (middle of chain) | extracellular space | - | WP_012784593.1 | -
Ethanolamine ammonia-lyase | Ethanolamine => Acetaldehyde + Ammonium | cytosol | 4.3.1.7 | - | -
Fatty-acid-CoA ligase (decanoate transport via vectoral Co-A coupling) | ATP [cytosol] + CoA [cytosol] + Decanoate (n-C10:0) [periplasm] + H+ [periplasm] => AMP [cytosol] + Decanoyl-CoA (n-C10:0CoA) [cytosol] + H+ [cytosol] + Diphosphate [cytosol] | several | - | WP_012786790.1 or WP_012786925.1 or WP_012787305.1 or WP_015792142.1 or WP_015794531.1 or WP_015797279.1 or WP_015797385.1 | -
Fatty-acid-CoA thioesterase (decanoate) | Decanoyl-CoA (n-C10:0CoA) + H2O => CoA + Decanoate (n-C10:0) + H+ | cytosol | 3.1.2.2 | WP_041542282.1 | -
Fatty-acid-CoA ligase (dodecanoate transport via vectoral Co-A coupling) | ATP [cytosol] + CoA [cytosol] + Dodecanoate (n-C12:0) [periplasm] + H+ [periplasm] => AMP [cytosol] + Dodecanoyl-CoA (n-C12:0CoA) [cytosol] + H+ [cytosol] + Diphosphate [cytosol] | several | - | WP_012786790.1 or WP_012786925.1 or WP_012787305.1 or WP_015792142.1 or WP_015794531.1 or WP_015797279.1 or WP_015797385.1 | -
Fatty-acid-CoA thioesterase (dodecanoate) | Dodecanoyl-CoA (n-C12:0CoA) + H2O => CoA + Dodecanoate (n-C12:0) + H+ | cytosol | 3.1.2.2 | WP_041542282.1 | -
Fatty-acid-CoA ligase (tetradecanoate transport via vectoral Co-A coupling) | ATP [cytosol] + CoA [cytosol] + H+ [periplasm] + Tetradecanoate (n-C14:0) [periplasm] => AMP [cytosol] + H+ [cytosol] + Diphosphate [cytosol] + Tetradecanoyl-CoA (n-C14:0CoA) [cytosol] | several | - | WP_012786790.1 or WP_012786925.1 or WP_012787305.1 or WP_015792142.1 or WP_015794531.1 or WP_015797279.1 or WP_015797385.1 | -
Fatty-acid-CoA thioesterase (tetradecanoate) | H2O + Tetradecanoyl-CoA (n-C14:0CoA) => CoA + H+ + Tetradecanoate (n-C14:0) | cytosol | 3.1.2.2 | WP_041542282.1 or WP_083795959.1 | -
Fatty-acid-CoA ligase (tetradecenoate transport via vectoral Co-A coupling) | ATP [cytosol] + CoA [cytosol] + H+ [periplasm] + Tetradecenoate (n-C14:1) [periplasm] => AMP [cytosol] + H+ [cytosol] + Diphosphate [cytosol] + Tetradecenoyl-CoA (n-C14:1CoA) [cytosol] | several | - | WP_012786790.1 or WP_012786925.1 or WP_012787305.1 or WP_015794531.1 or WP_015797279.1 or WP_015797385.1 | -
Fatty-acid-CoA thioesterase (tetradecenoate) | H2O + Tetradecenoyl-CoA (n-C14:1CoA) => CoA + H+ + Tetradecenoate (n-C14:1) | cytosol | - | WP_041542282.1 | -
Fatty-acid-CoA ligase (hexadecanoate transport via vectoral Co-A coupling) | ATP [cytosol] + CoA [cytosol] + H+ [periplasm] + Hexadecanoate (n-C16:0) [periplasm] => AMP [cytosol] + H+ [cytosol] + Palmitoyl-CoA (n-C16:0CoA) [cytosol] + Diphosphate [cytosol] | several | - | WP_012786790.1 or WP_012786925.1 or WP_012787305.1 or WP_015792142.1 or WP_015794531.1 or WP_015797279.1 or WP_015797385.1 | -
Fatty-acid-CoA thioesterase (hexadecanoate) | H2O + Palmitoyl-CoA (n-C16:0CoA) => CoA + H+ + Hexadecanoate (n-C16:0) | cytosol | 3.1.2.22 | WP_041542282.1 or WP_083795959.1 | -
Fatty-acid-CoA ligase (hexadecenoate transport via vectoral Co-A coupling) | ATP [cytosol] + CoA [cytosol] + H+ [periplasm] + Hexadecenoate (n-C16:1) [periplasm] => AMP [cytosol] + H+ [cytosol] + Hexadecenoyl-CoA (n-C16:1CoA) [cytosol] + Diphosphate [cytosol] | several | - | WP_012786790.1 or WP_012786925.1 or WP_012787305.1 or WP_015794531.1 or WP_015797279.1 or WP_015797385.1 | -
Fatty-acid-CoA thioesterase (hexadecenoate) | H2O + Hexadecenoyl-CoA (n-C16:1CoA) => CoA + H+ + Hexadecenoate (n-C16:1) | cytosol | - | WP_041542282.1 or WP_083795959.1 | -
Fatty-acid-CoA ligase (octadecanoate transport via vectoral Co-A coupling) | ATP [cytosol] + CoA [cytosol] + H+ [periplasm] + Octadecanoate (n-C18:0) [periplasm] => AMP [cytosol] + H+ [cytosol] + Diphosphate [cytosol] + Stearoyl-CoA (n-C18:0CoA) [cytosol] | several | - | WP_012786790.1 or WP_012786925.1 or WP_012787305.1 or WP_015794531.1 or WP_015797279.1 or WP_015797385.1 | -
Fatty-acid-CoA thioesterase (octadecanoate) | H2O + Stearoyl-CoA (n-C18:0CoA) => CoA + H+ + Octadecanoate (n-C18:0) | cytosol | 3.1.2.2 | WP_041542282.1 | -
Fatty-acid-CoA ligase (octadecenoate transport via vectoral Co-A coupling) | ATP [cytosol] + CoA [cytosol] + H+ [periplasm] + Octadecenoate (n-C18:1) [periplasm] => AMP [cytosol] + H+ [cytosol] + Octadecenoyl-CoA (n-C18:1CoA) [cytosol] + Diphosphate [cytosol] | several | - | WP_012786790.1 or WP_012786925.1 or WP_012787305.1 or WP_015794531.1 or WP_015797279.1 or WP_015797385.1 | -
Fatty-acid-CoA thioesterase (octadecenoate) | H2O + Octadecenoyl-CoA (n-C18:1CoA) => CoA + H+ + Octadecenoate (n-C18:1) | cytosol | - | WP_041542282.1 | -
Fatty-acid-CoA ligase (hexanoate transport via vectoral Co-A coupling) | ATP [cytosol] + CoA [cytosol] + H+ [periplasm] + Hexanoate (n-C6:0) [periplasm] => AMP [cytosol] + H+ [cytosol] + Hexanoyl-CoA (n-C6:0CoA) [cytosol] + Diphosphate [cytosol] | several | - | WP_012786790.1 or WP_012786925.1 or WP_012787305.1 or WP_015792142.1 or WP_015794531.1 or WP_015797279.1 or WP_015797385.1 | -
Fatty-acid-CoA thioesterase (hexanoate) | H2O + Hexanoyl-CoA (n-C6:0CoA) => CoA + H+ + Hexanoate (n-C6:0) | cytosol | - | WP_041542282.1 | -
Fatty-acid-CoA ligase (octanoate transport via vectoral Co-A coupling) | ATP [cytosol] + CoA [cytosol] + H+ [periplasm] + Octanoate (n-C8:0) [periplasm] => AMP [cytosol] + H+ [cytosol] + Octanoyl-CoA (n-C8:0CoA) [cytosol] + Diphosphate [cytosol] | several | - | WP_012786790.1 or WP_012786925.1 or WP_012787305.1 or WP_015792142.1 or WP_015794531.1 or WP_015797279.1 or WP_015797385.1 | -
Fatty-acid-CoA thioesterase (octanoate) | H2O + Octanoyl-CoA (n-C8:0CoA) => CoA + H+ + Octanoate (n-C8:0) | cytosol | - | WP_041542282.1 | -
Glucosamine-1-phosphate N-acetyltransferase | Acetyl-CoA + D-Glucosamine 1-phosphate => N-Acetyl-D-glucosamine 1-phosphate + CoA + H+ | cytosol | 2.3.1.157 | WP_012784418.1 | -
UDP-N-acetylglucosamine diphosphorylase | N-Acetyl-D-glucosamine 1-phosphate + H+ + UTP => Diphosphate + UDP-N-acetyl-D-glucosamine | cytosol | 2.7.7.23 | WP_012784418.1 | -
UDP-N-acetylglucosamine 1-carboxyvinyltransferase | Phosphoenolpyruvate + UDP-N-acetyl-D-glucosamine => Phosphate + UDP-N-acetyl-3-O-(1-carboxyvinyl)-D-glucosamine | cytosol | 2.5.1.7 | WP_041541292.1 or WP_083795558.1 | -
UDP-N-acetylenolpyruvoylglucosamine reductase | H+ + NADPH + UDP-N-acetyl-3-O-(1-carboxyvinyl)-D-glucosamine => NADP+ + UDP-N-acetylmuramate | cytosol | 1.3.1.98 | WP_012785127.1 | -
UDP-N-acetylmuramoyl-L-alanine synthetase | L-Alanine + ATP + UDP-N-acetylmuramate => ADP + H+ + Phosphate + UDP-N-acetylmuramoyl-L-alanine | cytosol | 6.3.2.8 | WP_015794696.1 | -
UDP-N-acetylmuramoyl-L-alanyl-D-glutamate synthetase | ATP + D-Glutamate + UDP-N-acetylmuramoyl-L-alanine => ADP + H+ + Phosphate + UDP-N-acetylmuramoyl-L-alanyl-D-glutamate | cytosol | 6.3.2.9 | WP_015794703.1 | -
UDP-N-acetylmuramoyl-L-alanyl-D-glutamyl-meso-2,6-diaminopimelate synthetase | Meso-2,6-Diaminoheptanedioate + ATP + UDP-N-acetylmuramoyl-L-alanyl-D-glutamate => ADP + H+ + Phosphate + UDP-N-acetylmuramoyl-L-alanyl-D-gamma-glutamyl-meso-2,6-diaminopimelate | cytosol | 6.3.2.13 | WP_012785872.1 | -
Alpha-D-glucose cytidylyltransferase | CTP + D-Glucose 1-phosphate + H+ <=> Diphosphate + CDP-glucose | cytosol | 2.7.7.33 | - | -
CDP glucose 4 6 dehydratase | CDP-glucose => H2O + CDP-4-dehydro-6-deoxy-D-glucose | cytosol | 4.2.1.45 | - | -
CDP 4 dehydro 6 deoxyglucose reductase | H+ + NADH + CDP-4-dehydro-6-deoxy-D-glucose => H2O + NAD+ + CDP-4-dehydro-3-6-dideoxy-D-glucose | cytosol | - | - | -
CDP abequose synthase | H+ + NADH + CDP-4-dehydro-3-6-dideoxy-D-glucose => NAD+ + CDP-abequose | cytosol | - | - | -
Abequosyl transferase | CDP-abequose + Undecaprenyl diphosphate galactose-rhamnose-mannose => CDP + H+ + Undecaprenyl diphosphate galactose-rhamnose-mannose-abequose | cytosol | - | - | -
O-antigen Acetyl-Transferase | Acetyl-CoA + Undecaprenyl diphosphate galactose-rhamnose-mannose-abequose => CoA + Undecaprenyl diphosphate galactose-rhamnose-mannose-abequose-acetyl | cytosol | - | - | -
Glucose-1-phosphate thymidylyltransferase | DTTP + D-Glucose 1-phosphate + H+ => DTDPglucose + Diphosphate | cytosol | 2.7.7.24 | WP_015796742.1 | -
DTDPglucose 4,6-dehydratase | DTDPglucose => DTDP-4-dehydro-6-deoxy-D-glucose + H2O | cytosol | 4.2.1.46 | WP_015793742.1 or WP_015796182.1 or WP_015796741.1 | -
DTDP-4-dehydrorhamnose 3,5-epimerase | DTDP-4-dehydro-6-deoxy-D-glucose => DTDP-4-dehydro-6-deoxy-L-mannose | cytosol | 5.1.3.13 | WP_015796743.1 | -
DTDP-4-dehydrorhamnose reductase | DTDP-4-dehydro-6-deoxy-L-mannose + H+ + NADPH => DTDP-L-rhamnose + NADP+ | cytosol | 1.1.1.133 | WP_015796740.1 | -
Rhamnosyl transferase | DTDP-L-rhamnose + Undecaprenyl diphosphate galactose => DTDP + H+ + Undecaprenyl diphosphate galactose-rhamnose | cytosol | - | - | -
Mannosyl transferase | GDP-D-mannose + Undecaprenyl diphosphate galactose-rhamnose => GDP + H+ + Undecaprenyl diphosphate galactose-rhamnose-mannose | cytosol | - | - | -
UTP-glucose-1-phosphate uridylyltransferase (irreversible) | D-Glucose 1-phosphate + H+ + UTP => Diphosphate + UDPglucose | cytosol | 2.7.7.9 | WP_012784362.1 or WP_012786758.1 or WP_012786839.1 | -
UDPglucose 6-dehydrogenase | H2O + 2 NAD+ + UDPglucose => 3 H+ + 2 NADH + UDP-D-glucuronate | cytosol | 1.1.1.22 | WP_015796189.1 or WP_015796219.1 | -
Glutamine-fructose-6-phosphate transaminase | D-Fructose 6-phosphate + L-Glutamine => D-Glucosamine 6-phosphate + L-Glutamate | cytosol | 2.6.1.16 | WP_012785208.1 or WP_015793284.1 or WP_049871852.1 | -
Phosphoglucosamine mutase | D-Glucosamine 1-phosphate <=> D-Glucosamine 6-phosphate | cytosol | 5.4.2.10 | - | -
Glutamate racemase | D-Glutamate <=> L-Glutamate | cytosol | 5.1.1.3 | WP_015796106.1 | -
Myo-inositol 1-phosphatase | H2O + 1D-myo-Inositol 1-phosphate => Myo-Inositol + Phosphate | cytosol | 3.1.3.25 | WP_012785613.1 or WP_012785840.1 or WP_012786280.1 or WP_015793087.1 | -
Undecaprenyl-diphosphatase | H2O + Undecaprenyl diphosphate => H+ + Phosphate + Undecaprenyl phosphate | cytosol | - | WP_015796094.1 or WP_015797554.1 | -
Undecaprenol-phosphate galactosephosphotransferase | 2 H+ + Undecaprenyl phosphate + UDPgalactose => UMP + Undecaprenyl diphosphate galactose | cytosol | - | - | -
GDP-mannose phyrophosphatase | GDP-D-mannose + H2O => GMP + 2 H+ + D-Mannose 1-phosphate | cytosol | 3.6.1.21 | - | -
Mannose-1-phosphate guanylyltransferase (GDP) | GDP + H+ + D-Mannose 1-phosphate => GDP-D-mannose + Phosphate | cytosol | 2.7.7.22 | WP_015793181.1 or WP_015796165.1 | -

Subsystem: Cell Envelope Biosynthesis